Organism: Tianweitania sediminis. Proteins placed by automatic annotation (unreviewed entries).

Sub-pathway: UDP from UMP (UMPK route)
Step 1 of 1: UMP kinase (EC 2.7.4.22). Genes: pyrH (J5Y06_19970, A0A8J7R2K1)
  UMP + ATP = UDP + ADP [RHEA:24400]

Sub-pathway: CTP from UDP
Step 2 of 2: CTP synthase (glutamine hydrolyzing) (EC 6.3.4.2). Genes: pyrG (J5Y06_20230, A0A8J7R9S9)
  UTP + L-glutamine + ATP + H2O = CTP + L-glutamate + ADP + phosphate + 2 H(+) [RHEA:26426]
  UTP + NH4(+) + ATP = CTP + ADP + phosphate + 2 H(+) [RHEA:16597]
  L-glutamine + H2O = L-glutamate + NH4(+) [RHEA:15889]

Pathway: CTP biosynthesis via de novo pathway (pyrimidine metabolism) in Tianweitania sediminis.
